One subsystem of EMBL GEMs Lactobacillus tucceti DSM 20183, a genome-scale metabolic model of Lactobacillus tucceti DSM 20183: 3 reactions and 2 genes.
The model file names no subsystems; reactions are grouped by the subsystem or pathway that their identifiers have in BiGG, VMH, KEGG or MetaCyc, so a group may be only a fragment of its pathway.

reaction | equation | compartment | EC | gene rule | PMID
D Fructose 1 phosphate D glyceraldehyde 3 phosphate lyase | D-Fructose 1-phosphate <=> Dihydroxyacetone phosphate + D-Glyceraldehyde | cytosol | 4.1.2.13 | WP_057764557.1 | -
L-rhamnose transport via proton symport | H+ [extracellular space] + L-Rhamnose [extracellular space] => H+ [cytosol] + L-Rhamnose [cytosol] | several | - | WP_057765999.1 | -
D sorbitol dehydrogenase  D fructose producing | Nicotinamide adenine dinucleotide + D-Sorbitol => D-Fructose + H+ + Nicotinamide adenine dinucleotide - reduced | cytosol | 1.1.1.15 | - | -

Genes: WP_057764557.1, WP_057765999.1

Subsystem: Fructose and mannose metabolism